Organism: Anas platyrhynchos platyrhynchos. Proteins placed by automatic annotation (unreviewed entries).

Sub-pathway: thiamine diphosphate from thiamine
Step 1 of 1. Genes: TPK1 (U3I4Z0)
  thiamine + UTP = thiamine diphosphate + UMP + H(+) [RHEA:79423]

Pathway: thiamine diphosphate biosynthesis (cofactor biosynthesis) in Anas platyrhynchos platyrhynchos.
